Cysteine and methionine metabolism - Hydrogenophaga pseudoflava
KEGG pathway hpse00270
Organism: Hydrogenophaga pseudoflava (Prokaryotes > Bacteria > Betaproteobacteria > Hydrogenophaga)
Projected from a reference pathway through KEGG orthologs, so not all of it need apply to this organism.
Class: Metabolism > Amino acid metabolism

Cysteine and methionine are sulfur-containing amino acids. Cysteine is synthesized from serine through different pathways in different organism groups. In bacteria and plants, cysteine is converted from serine (via acetylserine) by transfer of hydrogen sulfide. In animals, methionine-derived homocysteine is used as sulfur source and its condensation product with serine (cystathionine) is converted to cysteine. Cysteine is metabolized to pyruvate in multiple routes. Methionine is an essential amino acid, which animals cannot synthesize. In bacteria and plants, methionine is synthesized from aspartate. S-Adenosylmethionine (SAM), synthesized from methionine and ATP, is a methyl group donor in many important transfer reactions including DNA methylation for regulation of gene expression. SAM may also be used to regenerate methionine in the methionine salvage pathway.

## Cysteine biosynthesis, serine => cysteine (module M00021, complete in this genome)
1) L-Serine <=> O-Acetyl-L-serine. L-Serine + Acetyl-CoA <=> O-Acetyl-L-serine + CoA (R00586, EC 2.3.1.30). Catalysed by serine O-acetyltransferase: cysE (HPF_18370).
2) O-Acetyl-L-serine + Hydrogen sulfide => L-Cysteine. O-Acetyl-L-serine + Hydrogen sulfide <=> L-Cysteine + Acetate (R00897, EC 2.5.1.47). Catalysed by cysteine synthase: cysK (HPF_06015).

## Methionine biosynthesis, aspartate => homoserine => methionine (module M00017, partly present)
1) L-Aspartate => 4-Phospho-L-aspartate. ATP + L-Aspartate <=> ADP + 4-Phospho-L-aspartate (R00480, EC 2.7.2.4). Catalysed by aspartate kinase: lysC (HPF_16035).
2) 4-Phospho-L-aspartate => L-Aspartate 4-semialdehyde. L-Aspartate 4-semialdehyde + Orthophosphate + NADP+ <=> 4-Phospho-L-aspartate + NADPH + H+ (R02291, EC 1.2.1.11). Catalysed by aspartate-semialdehyde dehydrogenase: asd (HPF_18585).
3) L-Aspartate 4-semialdehyde <=> L-Homoserine. L-Homoserine + NAD+ <=> L-Aspartate 4-semialdehyde + NADH + H+ (R01773, EC 1.1.1.3). Catalysed by homoserine dehydrogenase: hom (HPF_09975). Alternatively: L-Homoserine + NADP+ <=> L-Aspartate 4-semialdehyde + NADPH + H+ (R01775, EC 1.1.1.3). Catalysed by homoserine dehydrogenase: hom.
4) L-Homoserine <=> O-Succinyl-L-homoserine. Succinyl-CoA + L-Homoserine <=> CoA + O-Succinyl-L-homoserine (R01777, EC 2.3.1.46). Catalysed by homoserine O-acetyltransferase/O-succinyltransferase: metX1 (HPF_16700), metX2 (HPF_23115).
5) O-Succinyl-L-homoserine => L-Cystathionine. Reaction R03260. No gene is listed for this step.
6) From the product of step 3: L-Homoserine => O-Phospho-L-homoserine. Reaction R01771. No gene is listed for this step.
7) O-Phospho-L-homoserine => L-Cystathionine. Reaction R13363. No gene is listed for this step.
8) L-Cystathionine => L-Homocysteine. L-Cystathionine + H2O <=> L-Homocysteine + Ammonia + Pyruvate (R01286, EC 4.4.1.13). Catalysed by cysteine-S-conjugate beta-lyase: metC (HPF_10695).
9) L-Homocysteine => L-Methionine. 5-Methyltetrahydrofolate + L-Homocysteine <=> Tetrahydrofolate + L-Methionine (R00946, EC 2.1.1.13). Catalysed by 5-methyltetrahydrofolate--homocysteine methyltransferase: metH1 (HPF_01020), metH2 (HPF_01075).

## Methionine degradation (module M00035, partly present)
1) L-Methionine => S-Adenosyl-L-methionine. Orthophosphate + Diphosphate + S-Adenosyl-L-methionine <=> ATP + L-Methionine + H2O (R00177, EC 2.5.1.6). Catalysed by S-adenosylmethionine synthetase: metK (HPF_19875).
2) S-Adenosyl-L-methionine => S-Adenosyl-L-homocysteine. S-Adenosyl-L-methionine + DNA cytosine <=> S-Adenosyl-L-homocysteine + 5-Methylcytosine in DNA (R04858, EC 2.1.1.37). Catalysed by DNA (cytosine-5)-methyltransferase 1: hpaIIM (HPF_11760), bspRIM (HPF_11785).
3) S-Adenosyl-L-homocysteine => L-Homocysteine. S-Adenosyl-L-homocysteine + H2O <=> Adenosine + L-Homocysteine (R00192, EC 3.13.2.1). Catalysed by adenosylhomocysteinase: ahcY (HPF_20945).
4) L-Serine + L-Homocysteine => L-Cystathionine. Reaction R01290. No gene is listed for this step.

## Further reactions
S-Adenosyl-L-methionine => S-Adenosylmethioninamine. S-Adenosyl-L-methionine + H+ <=> S-Adenosylmethioninamine + CO2 (R00178, EC 4.1.1.50). Catalysed by S-adenosylmethionine decarboxylase: speH (HPF_02765).
S-Adenosylmethioninamine => 5'-Methylthioadenosine. S-Adenosylmethioninamine + Putrescine <=> 5'-Methylthioadenosine + Spermidine (R01920, EC 2.5.1.16). Catalysed by spermidine synthase: speE (HPF_02755).
5'-Methylthioadenosine => 5-Methylthio-D-ribose. 5'-Methylthioadenosine + H2O <=> Adenine + 5-Methylthio-D-ribose (R01401, EC 3.2.2.9). Catalysed by adenosylhomocysteine nucleosidase: mtnN (HPF_21980).
5'-Methylthioadenosine => S-Methyl-5-thio-D-ribose 1-phosphate. 5'-Methylthioadenosine + Orthophosphate <=> Adenine + S-Methyl-5-thio-D-ribose 1-phosphate (R01402, EC 2.4.2.28). Catalysed by purine-nucleoside/S-methyl-5'-thioadenosine phosphorylase / adenosine deaminase: yfiH (HPF_14800).
4-Methylthio-2-oxobutanoic acid => L-Methionine. 4-Methylthio-2-oxobutanoic acid + L-Glutamate <=> L-Methionine + 2-Oxoglutarate (R07396, EC 2.6.1.57). Catalysed by aromatic-amino-acid transaminase: tyrB (HPF_14700).
S-Adenosyl-L-homocysteine => S-Ribosyl-L-homocysteine. S-Adenosyl-L-homocysteine + H2O <=> S-Ribosyl-L-homocysteine + Adenine (R00194, EC 3.2.2.9). Catalysed by adenosylhomocysteine nucleosidase: mtnN.
Methanethiol => L-Methionine. O-Acetyl-L-homoserine + Methanethiol <=> L-Methionine + Acetate (R00651, EC 2.5.1.49). Catalysed by O-acetylhomoserine (thiol)-lyase: mdeA1 (HPF_00075), mdeA2 (HPF_17050), mdeA3 (HPF_20920).
L-Homoserine => O-Acetyl-L-homoserine. Acetyl-CoA + L-Homoserine <=> CoA + O-Acetyl-L-homoserine (R01776, EC 2.3.1.31). Catalysed by homoserine O-acetyltransferase/O-succinyltransferase: metX1, metX2.
O-Acetyl-L-homoserine => L-Homocysteine. O-Acetyl-L-homoserine + Hydrogen sulfide <=> L-Homocysteine + Acetate (R01287, EC 2.5.1.49). Catalysed by O-acetylhomoserine (thiol)-lyase: mdeA1, mdeA2, mdeA3.
O-Acetyl-L-homoserine => L-Homocysteine. O-Acetyl-L-homoserine + Thiosulfate + Thioredoxin + H+ <=> L-Homocysteine + Sulfite + Thioredoxin disulfide + Acetate (R02026). Catalysed by O-acetylhomoserine (thiol)-lyase: mdeA1, mdeA2, mdeA3.
2-Oxobutanoate <=> (S)-2-Aminobutanoate. (S)-2-Aminobutanoate + 2-Oxoglutarate <=> 2-Oxobutanoate + L-Glutamate (R10991, EC 2.6.1.42). Catalysed by branched-chain amino acid aminotransferase: ilvE (HPF_01645).
(S)-2-Aminobutanoate => gamma-L-Glutamyl-L-2-aminobutyrate. ATP + L-Glutamate + (S)-2-Aminobutanoate <=> ADP + Orthophosphate + gamma-L-Glutamyl-L-2-aminobutyrate (R10993, EC 6.3.2.2). Catalysed by glutamate---cysteine ligase: gshA (HPF_08515), HPF_21895.
O-Succinyl-L-homoserine => L-Homocysteine. O-Succinyl-L-homoserine + Hydrogen sulfide <=> L-Homocysteine + Succinate (R01288, EC 2.5.1.-). Catalysed by O-succinylhomoserine sulfhydrylase: metZ (HPF_18220).
L-Cysteine <=> Pyruvate. L-Cysteine + H2O <=> Hydrogen sulfide + Pyruvate + Ammonia (R00782, EC 4.4.1.13). Catalysed by cysteine-S-conjugate beta-lyase: metC.
Mercaptopyruvate => Pyruvate. Mercaptopyruvate + Thioredoxin <=> Hydrogen sulfide + Pyruvate + Thioredoxin disulfide (R03105, EC 2.8.1.2). Catalysed by thiosulfate/3-mercaptopyruvate sulfurtransferase: sseA (HPF_09370).
L-Cysteine <=> D-Cysteine (R00903, EC 5.1.1.10). Catalysed by amino-acid racemase: HPF_10875.
L-Cystine => Thiocysteine. L-Cystine + H2O <=> Pyruvate + Ammonia + Thiocysteine (R02408, EC 4.4.1.13). Catalysed by cysteine-S-conjugate beta-lyase: metC.
L-Serine => Dehydroalanine. L-Serine <=> Dehydroalanine + H2O (R00590, EC 4.3.1.17). Catalysed by L-serine dehydratase: sdaA (HPF_16585).
O-Phospho-L-serine <=> 3-Phosphonooxypyruvate. O-Phospho-L-serine + 2-Oxoglutarate <=> 3-Phosphonooxypyruvate + L-Glutamate (R04173, EC 2.6.1.52). Catalysed by phosphoserine aminotransferase: serC (HPF_17210).
3-Phosphonooxypyruvate <=> 3-Phospho-D-glycerate. 3-Phospho-D-glycerate + NAD+ <=> 3-Phosphonooxypyruvate + NADH + H+ (R01513, EC 1.1.1.95). Catalysed by D-3-phosphoglycerate dehydrogenase / 2-oxoglutarate reductase: serA1 (HPF_07310), serA2 (HPF_08010), hprA1 (HPF_13530).
O-Phospho-L-serine => L-Cysteine. O-Phospho-L-serine + Hydrogen sulfide <=> L-Cysteine + Orthophosphate (R07274, EC 2.5.1.47). Catalysed by cysteine synthase: cysK.
O-Acetyl-L-serine => S-Sulfo-L-cysteine. O-Acetyl-L-serine + Thiosulfate <=> S-Sulfo-L-cysteine + Acetate (R03132, EC 2.5.1.144). Catalysed by S-sulfo-L-cysteine synthase (O-acetyl-L-serine-dependent): cysM (HPF_04815).
(2R)-3-Sulfolactate <=> 3-Sulfopyruvate. (2R)-3-Sulfolactate + NAD+ <=> 3-Sulfopyruvate + NADH + H+ (R07136, EC 1.1.1.37). Catalysed by malate dehydrogenase: mdh1 (HPF_06950).

## Compounds on the reference map, across all species
S-Adenosyl-L-methionine; S-Adenosyl-L-homocysteine; Pyruvate; L-Alanine; L-Aspartate; Glutathione; Sulfate; L-Serine; L-Methionine; Sulfite; L-Cysteine; 2-Oxobutanoate; L-Homocysteine; 5'-Methylthioadenosine; 3-Phospho-D-glycerate; L-Homoserine; Hydrogen sulfide; Methanethiol; L-Aspartate 4-semialdehyde; L-Cystine; L-Cysteate; 3-Sulfino-L-alanine; D-Cysteine; Mercaptopyruvate; O-Acetyl-L-serine; O-Phospho-L-serine; O-Acetyl-L-homoserine; O-Succinyl-L-homoserine; S-Adenosylmethioninamine; 4-Methylthio-2-oxobutanoic acid; 1-Aminocyclopropane-1-carboxylate; L-Homocystine; Thiocysteine; Dehydroalanine; L-Cystathionine; (S)-2-Aminobutanoate; L-Methionine S-oxide; 4-Phospho-L-aspartate; 5-Methylthio-D-ribose; N-Formylmethionine; 3-Phosphonooxypyruvate; S-Inosyl-L-homocysteine; S-Ribosyl-L-homocysteine; S-Methyl-5-thio-D-ribose 1-phosphate; S-Methyl-5-thio-D-ribulose 1-phosphate; Nicotianamine; Aminoacyl-L-methionine; S-Glutathionyl-L-cysteine; 3-Sulfinylpyruvate; 3-Sulfopyruvate; 3-Mercaptolactate; S-Sulfo-L-cysteine; Ethylene; 3-(Methylthio)propanoate; Sulfur dioxide; 1-Deoxy-D-xylulose 5-phosphate; HSO3-; (S)-3-Sulfolactate; (2R)-3-Sulfolactate; 1,2-Dihydroxy-5-(methylthio)pent-1-en-3-one; 2,3-Diketo-5-methylthiopentyl-1-phosphate; 2-Hydroxy-3-keto-5-methylthiopentenyl-1-phosphate; N-Acyl-L-homoserine lactone; 5'-S-Methyl-5'-thioinosine; gamma-L-Glutamyl-L-2-aminobutyrate; Ophthalmate; S-Methyl-1-thio-D-xylulose 5-phosphate

## Modules complete in this genome
Cysteine biosynthesis, serine => cysteine (M00021)

## Related pathways
Glycolysis / Gluconeogenesis; Alanine, aspartate and glutamate metabolism; Glycine, serine and threonine metabolism; Valine, leucine and isoleucine biosynthesis; Glutathione metabolism; Pyruvate metabolism; Propanoate metabolism; Pantothenate and CoA biosynthesis; Terpenoid backbone biosynthesis; Sulfur metabolism
